Organism: Vibrio nigripulchritudo. Proteins placed by automatic annotation (unreviewed entries).

Sub-pathway: sn-glycerol 3-phosphate from glycerol
Step 1 of 1: glycerol kinase (EC 2.7.1.30). Genes: glpK (VIBNI_B1708, U4KHP6)
  glycerol + ATP = sn-glycerol 3-phosphate + ADP + H(+) [RHEA:21644]

Pathway: glycerol degradation via glycerol kinase pathway (polyol metabolism) in Vibrio nigripulchritudo.
